MapMan bin: Protein biosynthesis > ribosome biogenesis > small ribosomal subunit (SSU) > SSU proteome > component RPS11
Species: Solanum tuberosum
Database: MapMan bin assignment (PLAZA 5.0)
Identifier: 17.1.3.1.12
Parent bin: Protein biosynthesis > ribosome biogenesis > small ribosomal subunit (SSU) > SSU proteome

Genes assigned to this bin (4):
- PGSC0003DMG400005192
- PGSC0003DMG401005911
- PGSC0003DMG402005911
- PGSC0003DMG403005911
